One subsystem of 16bestgem Heterosigma akashiwo, a genome-scale metabolic model of Heterosigma akashiwo: 4 reactions and 5 genes.

1. 2.4.1.223-RXN
   UDP-N-acetyl-α-D-glucosamine + a 3-O-[β-D-GlcA-(1→3)-β-D-Gal-(1→3)-β-D-Gal-(1→4)-β-D-Xyl]-[core protein] => a 3-O-[α-D-GlcNAc-(1→4)-β-D-GlcA-(1→3)-β-D-Gal-(1→3)-β-D-Gal-(1→4)-β-D-Xyl]-[core protein] + H+ + UDP  (cytosol)
   Genes: H_akashiwo_Contig841_4_1

2. N-acetylglucosaminyl-proteoglycan 4-beta-glucuronosyltransferase
   UDP-α-D-glucuronate + a 3-O-[α-D-GlcNAc-(1→4)-β-D-GlcA-(1→3)-β-D-Gal-(1→3)-β-D-Gal-(1→4)-β-D-Xyl]-[core protein] => H+ + a 3-O-[β-D-GlcA-(1→3)-α-D-GlcNAc-(1→4)-β-D-GlcA-(1→3)-β-D-Gal-(1→3)-β-D-Gal-(1→4)-β-D-Xyl]-[core protein] + UDP  (cytosol)
   Genes: (H_akashiwo_Contig2586_5_1 and H_akashiwo_Contig582_1_1) or (H_akashiwo_Contig841_4_1) or (H_akashiwo_Contig2757_5_1)

3. UDP-N-acetyl-D-glucosamine:beta-D-glucuronosyl-(1->4)-N-acetyl-alpha-D-glucosaminyl-proteoglycan 4-alpha-N-acetylglucosaminyltransferase
   UDP-N-acetyl-α-D-glucosamine + a 3-O-[β-D-GlcA-(1→3)-α-D-GlcNAc-(1→4)-β-D-GlcA-(1→3)-β-D-Gal-(1→3)-β-D-Gal-(1→4)-β-D-Xyl]-[core protein] => a 3-O-[α-D-GlcNAc-(1→4)-β-D-GlcA-(1→3)-α-D-GlcNAc-(1→4)-β-D-GlcA-(1→3)-β-D-Gal-(1→3)-β-D-Gal-(1→4)-β-D-Xyl]-[core protein] + UDP + H+  (cytosol)
   Genes: (H_akashiwo_Contig2586_5_1 and H_akashiwo_Contig582_1_1) or (H_akashiwo_Contig841_4_1) or (H_akashiwo_Contig2757_5_1)

4. 3'-phosphoadenylyl-sulfate:[heparan sulfate]-glucosamine 3-sulfotransferase
   a heparan sulfate containing α-D-N-sulfoglucosamine + 3'-phosphoadenylyl-sulfate => a [heparan sulfate] containing α-D-N-sulfoglucosamine 3-O-sulfate + adenosine 3',5'-bisphosphate + H+  (cytosol)
   Genes: H_akashiwo_Contig210_18_1

Subsystem: heparan sulfate biosynthesis